Organism: Photobacterium andalusiense. Proteins placed by automatic annotation (unreviewed entries).

Sub-pathway: ADP-L-glycero-beta-D-manno-heptose from D-glycero-beta-D-manno-heptose 7-phosphate
Step 3 of 4: D-glycero-beta-D-manno-heptose 1-phosphate adenylyltransferase (EC 2.7.7.70); D-glycero-beta-D-manno-heptose-7-phosphate kinase (EC 2.7.1.167). Genes: hldE (PAND9192_03336, A0A1Y6MMM3)
  D-glycero-beta-D-manno-heptose 1-phosphate + ATP + H(+) = ADP-D-glycero-beta-D-manno-heptose + diphosphate [RHEA:27465]
  D-glycero-beta-D-manno-heptose 7-phosphate + ATP = D-glycero-beta-D-manno-heptose 1,7-bisphosphate + ADP + H(+) [RHEA:27473]

Pathway: ADP-L-glycero-beta-D-manno-heptose biosynthesis (nucleotide-sugar biosynthesis) in Photobacterium andalusiense.
